Organism: Scardovia inopinata F0304. Proteins placed by automatic annotation (unreviewed entries).

Sub-pathway: dUMP from dCTP
Step 1 of 1: dCTP deaminase (dUMP-forming) (EC 3.5.4.30). Genes: dcd (HMPREF9020_00122, W5II12)
  dCTP + 2 H2O = dUMP + NH4(+) + diphosphate [RHEA:19205]

Sub-pathway: dUMP from dCTP (dUTP route)
Step 2 of 2: dUTP diphosphatase (EC 3.6.1.23). Genes: dut (HMPREF9020_00847, W5IJM3)
  dUTP + H2O = dUMP + diphosphate + H(+) [RHEA:10248]

Pathway: dUMP biosynthesis (pyrimidine metabolism) in Scardovia inopinata F0304.
